Organism: Aporhodopirellula sallentina SM41. Proteins placed by automatic annotation (unreviewed entries).

Member: UDP-3-O-(3-hydroxymyristoyl)glucosamine N-acyltransferase (EC 2.3.1.191). Genes: lpxD (RSSM_01243, M5U7E6)
  a UDP-3-O-[(3R)-3-hydroxyacyl]-alpha-D-glucosamine + a (3R)-hydroxyacyl-[ACP] = a UDP-2-N,3-O-bis[(3R)-3-hydroxyacyl]-alpha-D-glucosamine + holo-[ACP] + H(+) [RHEA:53836]

Pathway: LPS lipid A biosynthesis (bacterial outer membrane biogenesis) in Aporhodopirellula sallentina SM41.
